Organism: Pseudidiomarina homiensis. Proteins placed by automatic annotation (unreviewed entries).

Member: UDP-N-acetylglucosamine--undecaprenyl-phosphate N-acetylglucosaminephosphotransferase (EC 2.7.8.33). Genes: wecA (CWI70_05695, A0A432Y5N9)
  di-trans,octa-cis-undecaprenyl phosphate + UDP-N-acetyl-alpha-D-glucosamine = N-acetyl-alpha-D-glucosaminyl-di-trans,octa-cis-undecaprenyl diphosphate + UMP [RHEA:28090]

Pathway: LPS O-antigen biosynthesis (bacterial outer membrane biogenesis) in Pseudidiomarina homiensis.
